# Kcna7
Organism: Mus musculus (translated from human by orthology)
Evidence: text mining, prediction, high-throughput screens or automatic expansion of pathway diagrams; not curated as such by hand
Identifier: Q17ST2
Protein name: Potassium voltage-gated channel subfamily A member 7

Text-mined or predicted regulation:
1. Transcription factors without a cited paper, each regulates transcription of Kcna7: Ctcf, Egr1 [PAZAR, DoRothEA confidence D]; Esr2 [HOCOMOCO, JASPAR, ReMap, DoRothEA confidence C]